Protoporphyrin-IX biosynthesis in Ideonella dechloratans

Class: Porphyrin-containing compound metabolism. Proteins placed by automatic annotation (unreviewed entries).

Sub-pathway: 5-aminolevulinate from L-glutamyl-tRNA(Glu)
Step 1 of 2: glutamyl-tRNA reductase (EC 1.2.1.70). Genes: hemA (F7Q92_00770, A0A643FKJ5)
  (S)-4-amino-5-oxopentanoate + tRNA(Glu) + NADP(+) = L-glutamyl-tRNA(Glu) + NADPH + H(+) [RHEA:12344]
Step 2 of 2: glutamate-1-semialdehyde 2,1-aminomutase (EC 5.4.3.8). Genes: hemL (F7Q92_00605, A0A643FIS2)
  (S)-4-amino-5-oxopentanoate = 5-aminolevulinate [RHEA:14265]

Sub-pathway: coproporphyrinogen-III from 5-aminolevulinate
Step 1 of 4: porphobilinogen synthase (EC 4.2.1.24). Genes: hemB (F7Q92_08700, A0A643FCM3)
  2 5-aminolevulinate = porphobilinogen + 2 H2O + H(+) [RHEA:24064]
Step 2 of 4: hydroxymethylbilane synthase (EC 2.5.1.61). Genes: hemC (F7Q92_11495, A0A643FB93)
  4 porphobilinogen + H2O = hydroxymethylbilane + 4 NH4(+) [RHEA:13185]
Step 3 of 4: uroporphyrinogen-III synthase (EC 4.2.1.75). Genes: F7Q92_11490 (A0A643FDY9)
  hydroxymethylbilane = uroporphyrinogen III + H2O [RHEA:18965]
Step 4 of 4: uroporphyrinogen decarboxylase (EC 4.1.1.37). Genes: hemE (F7Q92_10405, A0A643FFE4)
  uroporphyrinogen III + 4 H(+) = coproporphyrinogen III + 4 CO2 [RHEA:19865]

Sub-pathway: protoporphyrinogen-IX from coproporphyrinogen-III (AdoMet route)
Step 1 of 1: coproporphyrinogen dehydrogenase (EC 1.3.98.3). Genes: hemN (F7Q92_05020, A0A643FF77)
  coproporphyrinogen III + 2 S-adenosyl-L-methionine = protoporphyrinogen IX + 2 5'-deoxyadenosine + 2 L-methionine + 2 CO2 [RHEA:15425]

Sub-pathway: protoporphyrinogen-IX from coproporphyrinogen-III (O2 route)
Step 1 of 1: coproporphyrinogen oxidase (EC 1.3.3.3). Genes: hemF (F7Q92_11015, A0A643FB52)
  coproporphyrinogen III + O2 + 2 H(+) = protoporphyrinogen IX + 2 CO2 + 2 H2O [RHEA:18257]

Sub-pathway: protoporphyrin-IX from protoporphyrinogen-IX
Step 1 of 1. Genes: F7Q92_08695 (A0A643FCJ4)
  protoporphyrinogen IX + 3 A = protoporphyrin IX + 3 AH2 [RHEA:62000]
